Carbohydrate-active enzymes of one genome, by CAZy family (locus or protein name [GenBank protein]).
Glycoside Hydrolases (GH) in 48 proteins; GlycosylTransferases (GT) in 56 proteins; Carbohydrate Esterases (CE) in 3 proteins; Auxiliary Activitys (AA) in 3 proteins; Carbohydrate-Binding Modules (CBM) in 12 proteins

GH1
  JMM80_11925 [QSD89214.1]
  JMM80_03845 [QSD87773.1]
  JMM80_00465 (AscB) [QSD87167.1]
GH2
  JMM80_09990 (EbgA) [QSD88871.1]
  JMM80_15745 [QSD85423.1]
GH3
  JMM80_06745 (BglX) [QSD88295.1]
  JMM80_09705 (NagZ) [QSD88820.1]
  JMM80_11530 [QSD89144.1]
GH4
  JMM80_23130 [QSD86769.1]
GH8
  JMM80_00600 (BcsZ) [QSD87188.1]
GH13
  JMM80_02275 (TreC) [QSD87487.1]
  JMM80_00085 [QSD87099.1]
  JMM80_06835 (AmyA) [QSD89376.1]
GH18
  JMM80_13545 [QSD85025.1]
  JMM80_00530 [QSD87175.1]
GH18+CBM12
  JMM80_05935 [QSD88150.1]
GH18+CBM5
  JMM80_17995 [QSD85816.1]
GH20
  JMM80_02295 [QSD87491.1]
  JMM80_05980 [QSD88159.1]
GH23
  JMM80_03075 (SltY) [QSD89345.1]
  JMM80_10815 [QSD89017.1]
  JMM80_18820 (MltF) [QSD85974.1]
  JMM80_20340 [QSD86252.1]
  JMM80_20720 (MltC) [QSD86320.1]
GH23+CBM50+CBM50
  JMM80_04090 (MltD) [QSD87810.1]
GH24
  JMM80_03980 [QSD87794.1]
  JMM80_16760 [QSD85600.1]
  JMM80_20150 [QSD86219.1]
GH31
  JMM80_18570 [QSD85925.1]
GH32
  JMM80_20285 [QSD89533.1]
  JMM80_10545 [QSD88969.1]
GH63
  JMM80_09975 (YgjK) [QSD88868.1]
GH77
  JMM80_23350 (MalQ) [QSD86813.1]
GH102
  JMM80_19615 (MltA) [QSD86122.1]
GH103
  JMM80_17540 (MltB) [QSD85738.1]
  JMM80_13720 [QSD85058.1]
GH123
  JMM80_12555 [QSD84845.1]
GH186
  JMM80_09345 [QSD88759.1]
GHnc
  JMM80_15040 [QSD85298.1]
  JMM80_27235 [QSD90026.1]
  JMM80_27925 [QSD90088.1]
  JMM80_26910 [QSD89977.1]
  JMM80_25245 [QSD89801.1]
  JMM80_09620 (MltG) [QSD88805.1]
GT1
  JMM80_03235 [QSD89347.1]
GT2
  JMM80_00590 (BcsA) [QSD87186.1]
  JMM80_17555 [QSD85741.1]
  JMM80_14005 [QSD85111.1]
  JMM80_14350 [QSD85177.1]
  JMM80_07990 [QSD88516.1]
  JMM80_24320 [QSD86988.1]
  JMM80_07850 [QSD88489.1]
  JMM80_07985 [QSD88515.1]
  JMM80_24360 [QSD86996.1]
  JMM80_09350 (MdoH) [QSD88760.1]
  JMM80_14340 [QSD85175.1]
  JMM80_10940 (ArnC) [QSD89035.1]
GT4
  JMM80_24340 [QSD86992.1]
  JMM80_07885 [QSD88496.1]
  JMM80_14345 [QSD85176.1]
  JMM80_07860 [QSD88491.1]
  JMM80_24345 [QSD86993.1]
  JMM80_07900 [QSD88499.1]
  JMM80_07905 [QSD88500.1]
  JMM80_27465 [QSD90009.1]
  JMM80_24310 [QSD86986.1]
GT5
  JMM80_23430 (GlgA) [QSD86828.1]
GT9
  JMM80_24325 [QSD86989.1]
  JMM80_15645 [QSD85406.1]
  JMM80_24350 [QSD86994.1]
  JMM80_24305 (RfaC) [QSD86985.1]
  JMM80_24300 (RfaF) [QSD86984.1]
  JMM80_24335 (RfaQ) [QSD86991.1]
  JMM80_12960 [QSD84922.1]
GT19
  JMM80_19440 (LpxB) [QSD86088.1]
GT20
  JMM80_02555 (fragment) [QSD87535.1]
GT26
  JMM80_00710 (RffM) [QSD87209.1]
GT28
  JMM80_03500 (MurG) [QSD87708.1]
GT30
  JMM80_24355 (WaaA) [QSD86995.1]
GT35
  JMM80_23425 (GlgP) [QSD86827.1]
  JMM80_23355 (MalP) [QSD86814.1]
GT44
  JMM80_11785 (fragment) [QSD89190.1]
  JMM80_11665 [QSD89169.1]
GT51
  JMM80_21890 (MtgA) [QSD86536.1]
  JMM80_23240 (MrcA) [QSD86791.1]
  JMM80_19540 (PbpC) [QSD86107.1]
  JMM80_21015 (MrcB) [QSD86375.1]
GT56
  JMM80_00700 [QSD87207.1]
GT73
  JMM80_15655 [QSD85408.1]
GT83
  JMM80_10955 (ArnT) [QSD89037.1]
GT111
  JMM80_07855 [QSD88490.1]
GT119
  JMM80_03495 (FtsW) [QSD87707.1]
  JMM80_05785 (MrdB) [QSD88126.1]
GT120
  JMM80_00705 (WzyE) [QSD87208.1]
GT121
  JMM80_24315 [QSD86987.1]
  JMM80_15650 [QSD85407.1]
  JMM80_22205 [QSD86598.1]
GT137
  JMM80_27460 [QSD90008.1]
GTnc
  JMM80_07915 [QSD88502.1]
  JMM80_05755 [QSD88120.1]
CE4+GH153
  JMM80_17560 (PgaB) [QSD85742.1]
CE9
  JMM80_05950 (NagA) [QSD88153.1]
CE11
  JMM80_03530 (LpxC) [QSD87714.1]
AA10
  JMM80_18005 [QSD85818.1]
  JMM80_15315 [QSD85348.1]
AA10+CBM73
  JMM80_05105 (GbpA) [QSD87998.1]
CBM34+GH13
  JMM80_04720 (MalZ) [QSD87926.1]
CBM48+GH13
  JMM80_23445 (GlgB) [QSD86831.1]
  JMM80_23440 (GlgX) [QSD86830.1]
CBM50
  JMM80_14165 (LysM) [QSD85143.1]
  JMM80_19985 [QSD86189.1]
  JMM80_13815 (MepM) [QSD85076.1]
  JMM80_03810 (NlpD) [QSD87768.1]
CBM50+CBM50
  JMM80_01675 (AmiB) [QSD87376.1]

Name of this entry: Serratia marcescens MRSN696556.